# Selenocompound metabolism - Staphylococcus succinus
KEGG pathway ssuc00450
Organism: Staphylococcus succinus (Prokaryotes > Bacteria > Bacilli > Staphylococcus)
Projected from a reference pathway through KEGG orthologs, so not all of it need apply to this organism.
Only part of this genome's gene assignments is listed here.
Class: Metabolism > Metabolism of other amino acids

Reactions:
  Selenate => Adenylyl selenate. ATP + Selenate <=> Diphosphate + Adenylyl selenate (R04929, EC 2.7.7.4). Catalysed by sulfate adenylyltransferase: sat (ACSSAF_12625).
  L-Selenocystathionine => Selenohomocysteine. L-Selenocystathionine + H2O <=> Selenohomocysteine + Ammonia + Pyruvate (R04941, EC 4.4.1.13). Catalysed by cysteine-S-conjugate beta-lyase: metC (ACSSAF_12680).
  Selenohomocysteine => L-Selenomethionine. Selenohomocysteine + 5-Methyltetrahydropteroyltri-L-glutamate <=> L-Selenomethionine + Tetrahydropteroyltri-L-glutamate (R09365, EC 2.1.1.14). Catalysed by 5-methyltetrahydropteroyltriglutamate--homocysteine methyltransferase: metE (ACSSAF_12690).
  Selenite => Hydrogen selenide. Hydrogen selenide + 3 NADP+ + 3 H2O <=> Selenite + 3 NADPH + 5 H+ (R03596, EC 1.8.1.9). Catalysed by thioredoxin reductase (NADPH): trxB (ACSSAF_10365).
  Methylselenic acid => Methaneselenol. 2 NADPH + 2 H+ + Methylselenic acid <=> 2 NADP+ + 2 H2O + Methaneselenol (R09372, EC 1.8.1.9). Catalysed by thioredoxin reductase (NADPH): trxB.
